Selenocysteinyl-tRNA(Sec) biosynthesis in Agromyces agglutinans

Class: Aminoacyl-tRNA biosynthesis. Proteins placed by automatic annotation (unreviewed entries).

Sub-pathway: L-seryl-tRNA(Sec) from L-serine and tRNA(Sec)
Step 1 of 1: serine--tRNA ligase (EC 6.1.1.11). Genes: serS (GE115_07410, A0A6I2FB82)
  tRNA(Sec) + L-serine + ATP = L-seryl-tRNA(Sec) + AMP + diphosphate + H(+) [RHEA:42580]
  tRNA(Ser) + L-serine + ATP = L-seryl-tRNA(Ser) + AMP + diphosphate + H(+) [RHEA:12292]
